CTP biosynthesis via salvage pathway in Eolophus roseicapilla

Class: Pyrimidine metabolism. Proteins placed by automatic annotation (unreviewed entries).

Sub-pathway: CTP from cytidine
Step 1 of 3: uridine/cytidine kinase (EC 2.7.1.48). Genes: Uckl1 (EOLROS_R04862, A0A851XNP4)
  uridine + ATP = UMP + ADP + H(+) [RHEA:16825]
  cytidine + ATP = CMP + ADP + H(+) [RHEA:24674]
Step 1 of 3: uridine/cytidine kinase (EC 2.7.1.48). Genes: Uck1 (EOLROS_R07346, A0A851X8T1), Uck2 (EOLROS_R08253, A0A851XZK8)
  cytidine + ATP = CMP + ADP + H(+) [RHEA:24674]
  uridine + ATP = UMP + ADP + H(+) [RHEA:16825]
